L-threonine degradation via oxydo-reductase pathway in Thermonema lapsum

Class: Amino-acid degradation. Proteins placed by automatic annotation (unreviewed entries).

Sub-pathway: glycine from L-threonine
Step 2 of 2: glycine C-acetyltransferase (EC 2.3.1.29). Genes: kbl (FHS56_000687, A0A846MP20)
  glycine + acetyl-CoA = (2S)-2-amino-3-oxobutanoate + CoA [RHEA:20736]
